Guanine degradation in Halcyon senegalensis

Class: Purine metabolism. Proteins placed by automatic annotation (unreviewed entries).

Sub-pathway: xanthine from guanine
Step 1 of 1: guanine deaminase (EC 3.5.4.3). Genes: Gda (HALSEN_R06998, A0A851Z840)
  guanine + H2O + H(+) = xanthine + NH4(+) [RHEA:14665]
